phospholipid desaturation

Organism: Zea mays CML103
Source: MaizeGDB_E2P2_CML103 E2P2 pathway table (computationally predicted pathway/genome database)

Reactions in order:
1. 1-oleoyl-2-oleoyl-phosphatidylcholine + dioxygen + 2 ferrocytochrome b5 + 2 H+ => 1-linoleoyl-2-oleoyl-phosphatidylcholine + 2 H2O + 2 ferricytochrome b5 (EC 1.14.19.22; RXN-8320)
   no enzyme is linked to this step in the database
2. 1-linoleoyl-2-oleoyl-phosphatidylcholine + dioxygen + 2 ferrocytochrome b5 + 2 H+ => 1-α-linolenoyl-2-oleoyl-phosphatidylcholine + 2 H2O + 2 ferricytochrome b5 (EC 1.14.19.25; RXN-8321)
   no enzyme is linked to this step in the database
3. 1-α-linolenoyl-2-oleoyl-phosphatidylcholine + dioxygen + 2 ferrocytochrome b5 + 2 H+ => 1-α-linolenoyl-2-linoleoyl-phosphatidylcholine + 2 H2O + 2 ferricytochrome b5 (EC 1.14.19.22; RXN-8330)
   no enzyme is linked to this step in the database
4. 1-oleoyl-2-oleoyl-phosphatidylcholine + dioxygen + 2 ferrocytochrome b5 + 2 H+ => 1-oleoyl-2-linoleoyl-phosphatidylcholine + 2 H2O + 2 ferricytochrome b5 (EC 1.14.19.22; RXN-8327)
   no enzyme is linked to this step in the database
5. 1-oleoyl-2-linoleoyl-phosphatidylcholine + dioxygen + 2 ferrocytochrome b5 + 2 H+ => 1-linoleoyl-2-linoleoyl-phosphatidylcholine + 2 H2O + 2 ferricytochrome b5 (EC 1.14.19.22; RXN-8322)
   no enzyme is linked to this step in the database
6. 1-linoleoyl-2-linoleoyl-phosphatidylcholine + dioxygen + 2 ferrocytochrome b5 + 2 H+ => 1-α-linolenoyl-2-linoleoyl-phosphatidylcholine + 2 H2O + 2 ferricytochrome b5 (EC 1.14.19.25; RXN-8323)
   no enzyme is linked to this step in the database
7. 1-α-linolenoyl-2-linoleoyl-phosphatidylcholine + dioxygen + 2 ferrocytochrome b5 + 2 H+ => 1-α-linolenoyl-2-α-linolenoyl-phosphatidylcholine + 2 H2O + 2 ferricytochrome b5 (EC 1.14.19.25; RXN-8331)
   no enzyme is linked to this step in the database
   follows step 3
8. 1-oleoyl-2-linoleoyl-phosphatidylcholine + dioxygen + 2 ferrocytochrome b5 + 2 H+ => 1-oleoyl-2-α-linolenoyl-phosphatidylcholine + 2 H2O + 2 ferricytochrome b5 (EC 1.14.19.25; RXN-8326)
   no enzyme is linked to this step in the database
   follows step 4
9. 1-oleoyl-2-α-linolenoyl-phosphatidylcholine + dioxygen + 2 ferrocytochrome b5 + 2 H+ => 1-linoleoyl-2-α-linolenoyl-phosphatidylcholine + 2 H2O + 2 ferricytochrome b5 (EC 1.14.19.22; RXN-8324)
   no enzyme is linked to this step in the database
10. 1-linoleoyl-2-oleoyl-phosphatidylcholine + dioxygen + 2 ferrocytochrome b5 + 2 H+ => 1-linoleoyl-2-linoleoyl-phosphatidylcholine + 2 H2O + 2 ferricytochrome b5 (EC 1.14.19.22; RXN-8328)
   no enzyme is linked to this step in the database
   follows step 1
11. 1-linoleoyl-2-linoleoyl-phosphatidylcholine + dioxygen + 2 ferrocytochrome b5 + 2 H+ => 1-linoleoyl-2-α-linolenoyl-phosphatidylcholine + 2 H2O + 2 ferricytochrome b5 (EC 1.14.19.25; RXN-8329)
   no enzyme is linked to this step in the database
   follows step 5
12. 1-linoleoyl-2-α-linolenoyl-phosphatidylcholine + dioxygen + 2 ferrocytochrome b5 + 2 H+ => 1-α-linolenoyl-2-α-linolenoyl-phosphatidylcholine + 2 H2O + 2 ferricytochrome b5 (EC 1.14.19.25; RXN-8325)
   no enzyme is linked to this step in the database
   follows step 9
13. 1-oleoyl-2-palmitoyl-phosphatidylglycerol + dioxygen + 2 reduced ferredoxin [iron-sulfur] cluster + 2 H+ => 1-linoleoyl-2-palmitoyl-phosphatidylglycerol + 2 H2O + 2 oxidized ferredoxin [iron-sulfur] cluster (EC 1.14.19.23; RXN-8316)
   no enzyme is linked to this step in the database
14. 1-linoleoyl-2-palmitoyl-phosphatidylglycerol + dioxygen + 2 reduced ferredoxin [iron-sulfur] cluster + 2 H+ => 1-α-linolenoyl-2-palmitoyl-phosphatidylglycerol + 2 H2O + 2 oxidized ferredoxin [iron-sulfur] cluster (EC 1.14.19.35; RXN-8317)
   no enzyme is linked to this step in the database
15. 1-α-linolenoyl-2-palmitoyl-phosphatidylglycerol + dioxygen + 2 reduced ferredoxin [iron-sulfur] cluster + 2 H+ => 1-α-linolenoyl-2-(3E)-hexadecenoyl-phosphatidylglycerol + 2 H2O + 2 oxidized ferredoxin [iron-sulfur] cluster (EC 1.14.19.43; RXN-8319)
   no enzyme is linked to this step in the database
16. 1-oleoyl-2-palmitoyl-phosphatidylglycerol + dioxygen + 2 reduced ferredoxin [iron-sulfur] cluster + 2 H+ => 1-oleoyl-2-(3E)-hexadecenoyl-phosphatidylglycerol + 2 H2O + 2 oxidized ferredoxin [iron-sulfur] cluster (EC 1.14.19.43; RXN-1725)
   enzyme: palmitoyl-[glycerolipid] 3-(E)-desaturase, encoded by Zm00021ab421070, Zm00021ab421100
17. 1-oleoyl-2-(3E)-hexadecenoyl-phosphatidylglycerol + dioxygen + 2 reduced ferredoxin [iron-sulfur] cluster + 2 H+ => 1-linoleoyl-2-(3E)-hexadecenoyl-phosphatidylglycerol + 2 H2O + 2 oxidized ferredoxin [iron-sulfur] cluster (EC 1.14.19.23; RXN-1726)
   enzyme: acyl-lipid (n+3)-(Z)-desaturase (ferredoxin), encoded by Zm00021ab041110
18. 1-linoleoyl-2-palmitoyl-phosphatidylglycerol + dioxygen + 2 reduced ferredoxin [iron-sulfur] cluster + 2 H+ => 1-linoleoyl-2-(3E)-hexadecenoyl-phosphatidylglycerol + 2 H2O + 2 oxidized ferredoxin [iron-sulfur] cluster (EC 1.14.19.43; RXN-8318)
   no enzyme is linked to this step in the database
   follows step 13
19. 1-linoleoyl-2-(3E)-hexadecenoyl-phosphatidylglycerol + dioxygen + 2 reduced ferredoxin [iron-sulfur] cluster + 2 H+ => 1-α-linolenoyl-2-(3E)-hexadecenoyl-phosphatidylglycerol + 2 H2O + 2 oxidized ferredoxin [iron-sulfur] cluster (EC 1.14.19.35; RXN-1727)
   enzyme: sn-2 acyl-lipid omega-3 desaturase (ferredoxin), encoded by Zm00021ab013500, Zm00021ab112350, Zm00021ab403350
   follows step 17
20. 1-palmitoyl-2-oleoyl-phosphatidylcholine + dioxygen + 2 ferrocytochrome b5 + 2 H+ => 1-palmitoyl-2-linoleoyl-phosphatidylcholine + 2 H2O + 2 ferricytochrome b5 (EC 1.14.19.22; RXN-8360)
   no enzyme is linked to this step in the database
21. 1-palmitoyl-2-linoleoyl-phosphatidylcholine + dioxygen + 2 ferrocytochrome b5 + 2 H+ => 1-palmitoyl-2-α-linolenoyl-phosphatidylcholine + 2 H2O + 2 ferricytochrome b5 (EC 1.14.19.25; RXN-8361)
   no enzyme is linked to this step in the database

Genes (6): Zm00021ab421070, Zm00021ab421100, Zm00021ab041110, Zm00021ab013500, Zm00021ab112350, Zm00021ab403350

Identifier: PWY-762
Synonyms: fatty acid desaturation; polyunsaturated phospholipid biosynthesis
Pathway class: Phospholipid Biosynthesis
Evidence in the reference record: experimental
References: PMID 10677432

Summary (from the reference record of this pathway):
Fatty acids constitute a major component of plant membranes in the form of glycerolipids, mainly phosphoglycerolipids and glycosylglycerolipids. The majority of them have C16 or C18 carbon chains and are attached to the sn-1 and sn-2 positions of the glycerol backbone. In Arabidopsis, the major fatty acids are C16:0, C16:1, C16:2, C16:3, C18:1, C18:2, and C18:3. Unsaturated fatty acids are significant to membrane functions such as photosynthesis and cold tolerance. C16:3 and C18:3 together make up more than 90% of the fatty acid content of monogalactosyldiacylglycerol (MGDG), a major glycosylglycerolipid of leaf chloroplast membranes. C18:1 is desaturated from C18:0 in the form of stearoyl-ACP (oleate biosynthesis I (plants)) and is subsequently incorporated into glycerolipids. The rest of the unsaturated fatty acids, C16:1, C16:2, C16:3, C18:2 and C18:3, on the other hand, are desaturated from C16:0 or C18:1 after C16:0 and C18:1 are incorporated into glycerolipids. These latter desaturation processes are catalyzed by membrane-bound fatty acid desaturases, and occur in chloroplasts and ER. Fatty acid desaturation is best studied in Arabidopsis using desaturase mutants. The desaturation of phosphatidylglycerol occurs in the chloroplast, and the desaturation of phosphatidylcholine occurs in the ER. Note that desaturation occurs on both sn-1 and sn-2 acyl chains, and that the order of the desaturation steps on one chain versus the other is not known. Here, all the possible steps are presented.
